Vitamins and Cofactor Biosynthesis in Dethiosulfovibrio salsuginis USBA 82
Subsystem of EMBL GEMs Dethiosulfovibrio salsuginis USBA 82, a genome-scale metabolic model of Dethiosulfovibrio salsuginis USBA 82. It holds 8 reactions and 5 genes.
The model file names no subsystems; reactions are grouped by the subsystem or pathway that their identifiers have in BiGG, VMH, KEGG or MetaCyc, so a group may be only a fragment of its pathway.

1. Acyl Carrier Protein Synthase (ACPS), EC 3.6.1.-
   CoA + H2O => 2 H+ + Pantetheine 4'-phosphate + Adenosine 3',5'-bisphosphate  (cytosol)
   Genes: WP_085545333.1

2. Hydroxymethylpyrimidine kinase (CTP) (HMPK2)
   4-Amino-5-hydroxymethyl-2-methylpyrimidine + CTP => 4-Amino-2-methyl-5-phosphomethylpyrimidine + CDP + H+  (cytosol)
   Genes: WP_085545528.1

3. Hydroxymethylpyrimidine kinase (UTP) (HMPK3)
   4-Amino-5-hydroxymethyl-2-methylpyrimidine + UTP => 4-Amino-2-methyl-5-phosphomethylpyrimidine + H+ + UDP  (cytosol)
   Genes: WP_085545528.1

4. Hydroxymethylpyrimidine kinase (GTP) (HMPK4)
   4-Amino-5-hydroxymethyl-2-methylpyrimidine + GTP => 4-Amino-2-methyl-5-phosphomethylpyrimidine + GDP + H+  (cytosol)
   Genes: WP_085545528.1

5. 5,10-methylenetetrahydrofolate reductase (FADH2) (MTHFR), EC 1.7.99.5
   FADH2 + H+ + 5,10-Methylenetetrahydrofolate => 5-Methyltetrahydrofolate + FAD  (cytosol)

6. Phosphopantothenate-cysteine ligase (PPNCL), EC 6.3.2.5
   D-4'-Phosphopantothenate + CTP + L-Cysteine => N-((R)-4-Phosphopantothenoyl)-L-cysteine + CDP + H+ + Phosphate  (cytosol)
   Genes: WP_085543537.1

7. Oxygen Independent coproporphyrinogen-III oxidase (CPPPGOAN2)
   2 S-Adenosyl-L-methionine + Coproporphyrinogen III + 2 NADPH + 2 Ferredoxin (oxidized form 4:2) => 2 CO2 + 2 5'-Deoxyadenosine + 2 H+ + 2 L-Methionine + 2 NADP+ + Protoporphyrinogen IX + 2 Ferredoxin (reduced form 4:2)  (cytosol)
   Genes: WP_085543560.1

8. 2C-methyl-D-erythritol 2,4 cyclodiphosphate dehydratase (MECDPDH4)
   2-C-methyl-D-erythritol 2,4-cyclodiphosphate + H+ + Ferredoxin (reduced form 4:2) => 1-hydroxy-2-methyl-2-(E)-butenyl 4-diphosphate + H2O + Ferredoxin (oxidized form 4:2)  (cytosol)
   Genes: WP_085543374.1